A KEGG organism pathway
Organism: Halobacillus naozhouensis (Prokaryotes > Bacteria > Bacilli > Halobacillus)
Projected from a reference pathway through KEGG orthologs, so not all of it need apply to this organism.

[Genes]
* fliE (P9989_10385): flagellar hook-basal body complex protein FliE [K02408]
* fliF (P9989_10390): flagellar basal-body MS-ring/collar protein FliF [K02409]
* fliG (P9989_10395): flagellar motor switch protein FliG [K02410]
* fliH (P9989_10400): flagellar assembly protein FliH [K02411]
* fliI (P9989_10405): flagellar protein export ATPase FliI [K02412; EC 7.4.2.8]
* fliJ (P9989_10410): flagellar export protein FliJ [K02413]
* fliL (P9989_10445): flagellar basal body-associated protein FliL [K02415]
* fliM (P9989_10450): flagellar motor switch protein FliM [K02416]
* fliY (P9989_10455): flagellar motor switch phosphatase FliY [K02417]
* P9989_10465: flagellar biosynthetic protein FliO [K02418]
* fliP (P9989_10470): flagellar type III secretion system pore protein FliP [K02419]
* fliQ (P9989_10475): flagellar biosynthesis protein FliQ [K02420]
* fliR (P9989_10480): flagellar biosynthetic protein FliR [K02421]
* flhA (P9989_10490): flagellar biosynthesis protein FlhA [K02400]
* flhB (P9989_10485): flagellar biosynthesis protein FlhB [K02401]
* flgB (P9989_10375): flagellar basal body rod protein FlgB [K02387]
* flgC (P9989_10380): flagellar basal body rod protein FlgC [K02388]
* flgD (P9989_10425): flagellar hook assembly protein FlgD [K02389]
* flgG (P9989_10435): flagellar basal body rod protein FlgG [K02390]
* P9989_18645: flagellar hook-basal body protein [K02391]
* P9989_18640: flagellar hook-basal body protein [K02392]
* flgK (P9989_15600): flagellar hook-associated protein FlgK [K02396]
* flgL (P9989_15595): flagellar hook-associated protein FlgL [K02397]
* P9989_15575: flagellin [K02406]
* P9989_15550: flagellar hook-associated protein 2 [K02407]
* fliS (P9989_15545): flagellar export chaperone FliS [K02422]
* motP (P9989_14120): flagellar motor protein MotP [K02556]
* motA (P9989_01320): flagellar motor stator protein MotA [K02556]
* motS (P9989_14115): flagellar motor protein MotS [K02557]
* motB (P9989_01315): flagellar motor protein MotB [K02557]
* flgM (P9989_15610): flagellar biosynthesis anti-sigma factor FlgM [K02398]
* P9989_04965: amino acid ABC transporter substrate-binding protein [K02424]
* P9989_05350: transporter substrate-binding domain-containing protein [K02424]
* rpoD (P9989_12835): RNA polymerase sigma factor RpoD [K03086]
* rpoN (P9989_16670): RNA polymerase factor sigma-54 [K03092]
* P9989_10530: FliA/WhiG family RNA polymerase sigma factor [K02405]

The pathway described above: Flagellar assembly - Halobacillus naozhouensis
KEGG pathway hnz02040
Class: Cellular Processes > Cell motility
